Organism: Mus musculus (translated from human by orthology)
Evidence: text mining, prediction, high-throughput screens or automatic expansion of pathway diagrams; not curated as such by hand

Text-mined or predicted regulation:
1. Mitf (Microphthalmia-associated transcription factor) regulates transcription of [this gene product] [PAZAR, DoRothEA confidence D; PMID 21258399]
2. Transcription factors without a cited paper, each regulates transcription of [this gene product]: Ctcf, Egr1, Fos [PAZAR, DoRothEA confidence D]; Foxa1 [JASPAR, PAZAR, DoRothEA confidence C]; Foxj2 [JASPAR, ReMap, DoRothEA confidence C]; Max, Usf1 [ENCODE-proximal]; Sp2 [ReMap, DoRothEA confidence D]

Target: Dnajc16
Identifier: Q80TN4
Protein name: DnaJ homolog subfamily C member 16